Bile acid synthesis and enterohepatic circulation
Organism: Canis familiaris. WikiPathways WP4389.
This pathway was inferred from Homo sapiens pathway WP4389.gpml (WP4389_r140989) with a 92.0% conversion rate.
Classified as: enterocyte; hepatocyte; bile acid biosynthetic pathway

Bile Acid Synthesis and Enterohepathic Circulation. 
In hepatocytes, cholesterol is acquired through de novo synthesis as well as receptor-mediated endocytosis of cholesterol-rich lipoproteins. Cholesterol is eliminated through bile acid synthesis and secretion. The first (and rate-limiting) step in cholesterol conversion  to bile acids is catalyzed by CYP7A1. Bile acids are then secreted into the bile via ABCB11 and released into the small intestine. The majority of bile acids are re-absorbed into the enterocytes via ASBT and transported back to the liver via portal circulation via NTCP.  In the hepatocyte, bile acids activate FXR, which inhibits CYP7A1. In the small intestine, bile acids also activate FXR to induce FGF15, which subsequently binds and activates FGFR4, leading to inhibition of CYP7A1, partially via ERK signaling.
Based on figure 1 in Wang et al.

Steps of the pathway (the order is not curated; it follows the arrows of the diagram):
1. [De novo synthesis] leads to Cholesterol (Acquiring cholesterol via de novo synthesis)
2. Cholesterol leads to LDL cholesterol (catalysed by (ABCG8, ABCG5); biliary secretion of cholesterol via ABCG5/ABCG8)
3. Cholesterol is converted to Bile Acid (catalysed by CYP7A1; dashed line; First and rate-limiting step in cholesterol conversion into bile acids.)
4. Bile Acid leads to FXR1 (Bile acids in the hepatocytes activate FXR to inhibit CYP7A1.)
5. Bile Acid leads to Bile acid (catalysed by ABCB11; Bile acids release into the small intestine)
6. FXR1 inhibits CYP7A1 (Bile acids in the hepatocytes activate FXR to inhibit CYP7A1.)
7. Bile acid binds SLC10A2 (Ee-absorbtion of bile acids into the enterocytes via ASBT)
8. SLC10A2 leads to Bile acid
9. Bile acid leads to Bile Acid (catalysed by SLC10A1; Transport via portal circulation; Basolateral NTCP transports conjugated bile acids into the hepatocytes.)
10. Bile acid leads to FXR1 (Bile acids in the small intestine activate FXR to induce FGF15.)
11. FXR1 leads to FGF19 (Bile acids in the small intestine activate FXR to induce FGF15.)
12. FGF19 binds FGFR4 (FGF15 binds and activates FGFR4)
13. FGFR4 leads to (MAPK1, MAPK3)
14. (MAPK1, MAPK3) inhibits CYP7A1
15. LDL leads to Cholesterol (catalysed by LDLR)

Gene products (12): MAPK1, FXR1, SLC10A1, ABCG8, LDLR, FGFR4, CYP7A1, SLC10A2, ABCB11, ABCG5, MAPK3, FGF19

Small molecules: Bile acid (CHEBI:3098), Bile Acid (CHEBI:3098), Cholesterol (CHEBI:16113), LDL cholesterol (CHEBI:47774)

Linked pathways: De novo synthesis
Diagram labels: Hepatocyte; Enterocyte
Notes on components:
- SLC10A2: "The SLC10A2 (solute carrier family 10 member 2) gene in humans encodes the bile acid:sodium symporter known as the apical sodium–bile acid transporter (ASBT) or as the ileal bile acid transporter (IBAT)." [https://en.wikipedia.org/wiki/SLC10A2]
References:
- Wang Y et al. (2018) Cholesterol and bile acid-mediated regulation of autophagy in fatty liver diseases and atherosclerosis. Biochim Biophys Acta Mol Cell Biol Lipids. PMID 29653253